Organism: Rosa multiflora
Source: RmultifloraCyc enzyme list, placed on PMN pathways by enzyme name (computationally predicted pathway/genome database)

Steps:
1. chorismate => isochorismate (EC 5.4.4.2)
   enzyme: isochorismate synthase, encoded by RMU_SC0016991.1_G000001, RMU_SC0023372.1_G000005
2. H+ + isochorismate + 2-oxoglutarate => (1R,2S,5S,6S)-2-succinyl-5-enolpyruvyl-6-hydroxycyclohex-3-ene-1-carboxylate + CO2 (EC 2.2.1.9)
   enzyme: 2-succinyl-5-enolpyruvyl-6-hydroxy-3-cyclohexene-1-carboxylate synthase, encoded by RMU_SC0031593.1_G000001, RMU_SC0031594.1_G000001, RMU_SC0035688.1_G000001, RMU_SC0011344.1_G000001, RMU_SSC0000302.1_G000001, RMU_SSC0000328.1_G000001
3. (1R,2S,5S,6S)-2-succinyl-5-enolpyruvyl-6-hydroxycyclohex-3-ene-1-carboxylate => (1R,6R)-6-hydroxy-2-succinylcyclohexa-2,4-diene-1-carboxylate + pyruvate (EC 4.2.99.20)
   enzyme: (1R,6R)-2-succinyl-6-hydroxy-2,4-cyclohexadiene-1-carboxylate synthase, encoded by RMU_SC0001377.1_G000024, RMU_SC0031593.1_G000001, RMU_SC0031594.1_G000001, RMU_SC0035688.1_G000001, RMU_SC0011344.1_G000001, RMU_SSC0000302.1_G000001, RMU_SSC0000328.1_G000001
4. (1R,6R)-6-hydroxy-2-succinylcyclohexa-2,4-diene-1-carboxylate => 2-succinylbenzoate + H2O (EC 4.2.1.113)
   enzyme: o-succinylbenzoate synthase, encoded by RMU_SC0031593.1_G000001, RMU_SC0031594.1_G000001, RMU_SC0035688.1_G000001, RMU_SC0011344.1_G000001, RMU_SSC0000302.1_G000001, RMU_SSC0000328.1_G000001
5. 2-succinylbenzoate + coenzyme A + ATP => 4-(2'-carboxyphenyl)-4-oxobutyryl-CoA + AMP + diphosphate (EC 6.2.1.26)
   no enzyme is linked to this step in the database
6. H+ + 4-(2'-carboxyphenyl)-4-oxobutyryl-CoA => 1,4-dihydroxy-2-naphthoyl-CoA + H2O (EC 4.1.3.36)
   enzyme: 1,4-dihydroxy-2-naphthoyl-CoA synthase, encoded by RMU_SC0001118.1_G000011, RMU_SC0033917.1_G000002
7. 1,4-dihydroxy-2-naphthoyl-CoA + H2O => H+ + 1,4-dihydroxy-2-naphthoate + coenzyme A (EC 3.1.2.28)
   enzyme: 1,4-dihydroxy-2-naphthoyl-CoA hydrolase, encoded by RMU_SC0000066.1_G000009, RMU_SC0000066.1_G000011, RMU_SC0031593.1_G000001, RMU_SC0031594.1_G000001, RMU_SC0035688.1_G000001, RMU_SC0009221.1_G000006, RMU_SC0009221.1_G000008, RMU_SC0011344.1_G000001, RMU_CO8360041.1_G000001, RMU_SSC0000302.1_G000001, RMU_SSC0000328.1_G000001

Genes (16): RMU_SC0016991.1_G000001, RMU_SC0023372.1_G000005, RMU_SC0031593.1_G000001, RMU_SC0031594.1_G000001, RMU_SC0035688.1_G000001, RMU_SC0011344.1_G000001, RMU_SSC0000302.1_G000001, RMU_SSC0000328.1_G000001, RMU_SC0001377.1_G000024, RMU_SC0001118.1_G000011, RMU_SC0033917.1_G000002, RMU_SC0000066.1_G000009, RMU_SC0000066.1_G000011, RMU_SC0009221.1_G000006, RMU_SC0009221.1_G000008, RMU_CO8360041.1_G000001

Pathway name: 2-carboxy-1,4-naphthoquinol biosynthesis

Identifier: PWY-5837
Pathway class: 1,4-Dihydroxy-2-Naphthoate Biosynthesis
Part of: superpathway of phylloquinol biosynthesis
Linked pathways: 1,4-dihydroxy-2-naphthoate -> demethylmenaquinol-8 biosynthesis I
Evidence in the reference record: experimental

Summary (from the reference record of this pathway):
2-carboxy-1,4-naphthoquinol is a branch point metabolite leading to the biosynthesis of menaquinone (vitamin K2, in bacteria), phylloquinone (vitamin K1 in plants), and many plant pigments, including some two-ring naphthoquinones (such as lawsone and juglone) and the three-ring anthraquinones (such as alizarin and munjistin). These pigments are mostly found in Rubiaceae, where at least some of them are phytoalexins involved in plant defense. Many of these pigments were used as dyes since the early human history. The benzenoid ring (or A ring) of 1,4-dihydroxy-2-naphthoate is derived from chorismate, derived via the shikimate pathway. The quinone ring (or B ring) is formed by addition of 2-oxoglutarate.
